Organism: Chenopodium quinoa
Source: MapMan bin assignment (MapMan store resource 546)

Genes assigned to this bin (2):
- aur62026144-ra
- aur62030390-ra

MapMan bin: Protein modification > lipidation > glycophosphatidylinositol (GPI) anchor addition > GPI pre-assembly > GPI N-acetylglucosamine transferase complex > component PIG-Q
Identifier: 18.3.4.1.1.5
Parent bin: Protein modification > lipidation > glycophosphatidylinositol (GPI) anchor addition > GPI pre-assembly > GPI N-acetylglucosamine transferase complex
